(R)-pantothenate biosynthesis in Cohnella phaseoli

Class: Cofactor biosynthesis. Proteins placed by automatic annotation (unreviewed entries).

Sub-pathway: (R)-pantoate from 3-methyl-2-oxobutanoate
Step 1 of 2: 3-methyl-2-oxobutanoate hydroxymethyltransferase (EC 2.1.2.11). Genes: panB (DFP98_13376, A0A3D9IAJ4)
  (6R)-5,10-methylene-5,6,7,8-tetrahydrofolate + 3-methyl-2-oxobutanoate + H2O = 2-dehydropantoate + (6S)-5,6,7,8-tetrahydrofolate [RHEA:11824]
Step 2 of 2: 2-dehydropantoate 2-reductase (EC 1.1.1.169). Genes: DFP98_14023 (A0A3D9I335), DFP98_12421 (A0A3D9IQZ6)
  (R)-pantoate + NADP(+) = 2-dehydropantoate + NADPH + H(+) [RHEA:16233]

Sub-pathway: beta-alanine from L-aspartate
Step 1 of 1: aspartate 1-decarboxylase (EC 4.1.1.11). Genes: panD (DFP98_13378, A0A3D9IB26)
  L-aspartate + H(+) = beta-alanine + CO2 [RHEA:19497]

Sub-pathway: (R)-pantothenate from (R)-pantoate and beta-alanine
Step 1 of 1: pantoate--beta-alanine ligase (AMP-forming) (EC 6.3.2.1). Genes: panC (DFP98_13377, A0A3D9IAF1)
  (R)-pantoate + beta-alanine + ATP = (R)-pantothenate + AMP + diphosphate + H(+) [RHEA:10912]
